Protein biosynthesis > aminoacyl-tRNA synthetase activities > glutamyl-tRNA-dependent amidotransferase complex > component GatB
Petunia axillaris, MapMan bin assignment (PLAZA 5.0)

Identifier: 17.2.8.2
Parent bin: Protein biosynthesis > aminoacyl-tRNA synthetase activities > glutamyl-tRNA-dependent amidotransferase complex

Genes assigned to this bin (1):
- Peaxi162Scf00531g00034
